Glyoxylate cycle in Kroppenstedtia eburnea

Class: Carbohydrate metabolism. Proteins placed by automatic annotation (unreviewed entries).

Sub-pathway: (S)-malate from isocitrate
Step 2 of 2: malate synthase (EC 2.3.3.9). Genes: SAMN05421790_11068 (A0A1N7NVK1)
  glyoxylate + acetyl-CoA + H2O = (S)-malate + CoA + H(+) [RHEA:18181]
